One subsystem of EMBL GEMs Moellerella wisconsensis ATCC 35017, a genome-scale metabolic model of Moellerella wisconsensis ATCC 35017: 4 reactions and 2 genes.
The model file names no subsystems; reactions are grouped by the subsystem or pathway that their identifiers have in BiGG, VMH, KEGG or MetaCyc, so a group may be only a fragment of its pathway.

reaction | equation | compartment | EC | gene rule | PMID
Nicotinate-mononucleotide adenylyltransferase | ATP + Deamino-NAD+ + L-Glutamine + H2O -> AMP + L-Glutamate + H+ + NAD+ + Diphosphate | cytosol | 6.3.5.1 | WP_053907991.1 | -
Nicotinamide ribonucleotide phosphohydrolase | H2O + NMN -> Phosphate + N Ribosylnicotinamide C11H15N2O5 | cytosol | 3.1.3.5 | WP_053909036.1 | -
Nucleotide phosphatase | H+ + Nicotinate + Alpha-D-Ribose 1-phosphate -> Phosphate + Nicotinate D-ribonucleoside | cytosol | 2.4.2.1 | - | -
Nicotinate D-ribonucleotide synthase (ATP) | ATP + Nicotinate D-ribonucleoside -> ADP + H+ + Nicotinate D-ribonucleotide | cytosol | 2.7.1.173 | WP_053909036.1 | -

Genes: WP_053907991.1, WP_053909036.1

Subsystem: NAD Metabolism